Tetrahydrobiopterin biosynthesis in Sinocyclocheilus rhinocerous

Class: Cofactor biosynthesis. Proteins placed by automatic annotation (unreviewed entries).

Other members. Genes: ENSSRHG00000002449.1 (A0A673FRL9), LOC107742600 (A0A673IJ26)
